Pathway: Two-component system - Leptolinea sp. HRD-7
KEGG pathway lek02020
Organism: Leptolinea sp. HRD-7 (Prokaryotes > Bacteria > Chloroflexota > Leptolinea)
Projected from a reference pathway through KEGG orthologs, so not all of it need apply to this organism.
Class: Environmental Information Processing > Signal transduction

[Interactions and regulation (reference wiring, genes placed by orthology)]
  hrd7_20330 [liaR] induces expression of hrd7_20330 [liaR].
  hrd7_06700 [cheW]/hrd7_18220 [cheW] activates hrd7_18130 [cheY] and hrd7_18140 [cheB] by phosphorylation.

[Genes]
  hrd7_26780: hypothetical protein [K07657]
  phoP (hrd7_23570): alkaline phosphatase synthesis transcriptional regulatory protein PhoP [K07658]
  hrd7_28830: DNA-binding response regulator [K07658]
  hrd7_15130: DNA-binding response regulator [K07658]
  hrd7_15660: DNA-binding response regulator [K07658]
  hrd7_06470: phosphate ABC transporter substrate-binding protein [K02040]
  pstS (hrd7_22230): phosphate ABC transporter substrate-binding protein [K02040]
  hrd7_17560: motility protein A [K02556]
  hrd7_31940: DNA-binding response regulator [K07667]
  hrd7_32500: DNA-binding response regulator [K07667]
  hrd7_07050: DNA-binding response regulator [K07667]
  hrd7_22760: DNA-binding response regulator [K07667]
  hrd7_14880: DNA-binding response regulator [K07668]
  dnaA (hrd7_06610): chromosomal replication initiator protein DnaA [K02313]
  hrd7_26130: manganese ABC transporter ATP-binding protein [K11603; EC 7.2.2.5]
  hrd7_17790: hypothetical protein [K03563]
  hrd7_20330: DNA-binding response regulator [K11618]
  hrd7_23350: hypothetical protein [K02651]
  hrd7_24950: hypothetical protein [K02651]
  hrd7_04170: hypothetical protein [K02651]
  hrd7_23320: type II secretion system protein E [K02283; EC 7.4.2.8]
  hrd7_31960: type II secretion system protein E [K02283; EC 7.4.2.8]
  hrd7_23310: secretion system protein [K12510]
  hrd7_23300: type II secretion system protein [K12511]
  hrd7_24000: glutamine synthetase [K01915; EC 6.3.1.2]
  hrd7_24010: glutamine synthetase [K01915; EC 6.3.1.2]
  hrd7_31220: glutamine synthetase [K01915; EC 6.3.1.2]
  hrd7_28600: acetyl-CoA acetyltransferase [K00626; EC 2.3.1.9]
  hrd7_08210: acetyl-CoA acetyltransferase [K00626; EC 2.3.1.9]
  cheR (hrd7_18150): chemotaxis protein CheR [K00575; EC 2.1.1.80]
  hrd7_06700: hypothetical protein [K03408]
  hrd7_18220: chemotaxis protein CheW [K03408]
  hrd7_18130: response regulator [K03413]
  hrd7_18140: chemotaxis response regulator protein-glutamate methylesterase [K03412; EC 3.1.1.61, 3.5.1.44]
  hrd7_33040: hypothetical protein [K11443]
  hrd7_21800: cytochrome ubiquinol oxidase subunit I [K00425; EC 7.1.1.7]
  cydB (hrd7_21810): cytochrome c oxidase assembly protein [K00426; EC 7.1.1.7]
  hrd7_18350: UDP-N-acetyl glucosamine 2-epimerase [K01791; EC 5.1.3.14]
  hrd7_02570: NDP-sugar dehydrogenase [K02472; EC 1.1.1.336]
  hrd7_18340: UDP-N-acetyl-D-mannosamine dehydrogenase [K02472; EC 1.1.1.336]
  hrd7_24380: endoglucanase [K01179; EC 3.2.1.4]
